MapMan bin: Protein modification > phosphorylation > STE protein kinase superfamily > protein kinase (MAP4K)
Species: Pisum sativum
Database: MapMan bin assignment (PLAZA 5.0)
Identifier: 18.4.2.3
Parent bin: Protein modification > phosphorylation > STE protein kinase superfamily

Genes assigned to this bin (6):
- Psat1g057560
- Psat2g132400
- Psat5g241840
- Psat5g292760
- Psat6g053360
- Psat7g264440
